A KEGG organism pathway
Organism: Thermomonas sp. HDW16 (Prokaryotes > Bacteria > other Gammaproteobacteria > Thermomonas)
Genes are placed on KEGG's reference pathway by orthology. The organism may not use every step.

Genes:
- G7079_07195: undecaprenyl/decaprenyl-phosphate alpha-N-acetylglucosaminyl 1-phosphate transferase [K02851; EC 2.7.8.33, 2.7.8.35]

Name of this pathway: Exopolysaccharide biosynthesis - Thermomonas sp. HDW16
KEGG pathway theh00543
Class: Metabolism > Glycan biosynthesis and metabolism

Extracellular polysaccharides or exopolysaccharides (EPS) are diverse macromolecules synthesized by microorganisms and secreted into the surrounding environment. Major parts of biofilms for bacterial communities are formed by exopolysaccharides, such as colonic acid, alginate, Psl polysaccharide, poly-N-acetyl-glucosamine and vibrio polysaccharide. Other examples of EPSs include amylovoran and stewartan in plant-pathogenic bacteria, as well as industrially used xanthan.
